Ribosome - Leucobacter muris
KEGG pathway leu03010
Organism: Leucobacter muris (Prokaryotes > Bacteria > Actinomycetota > Leucobacter)
Genes are placed on KEGG's reference pathway by orthology. The organism may not use every step.
Only part of this genome's gene assignments is listed here.
Class: Genetic Information Processing > Translation

Genes
* rplK (Leucomu_01460): large subunit ribosomal protein L11 [K02867]
* Leucomu_04200: 50S ribosomal protein L13 [K02871]
* rplU (Leucomu_08800): large subunit ribosomal protein L21 [K02888]
* Leucomu_04710: 50S ribosomal protein L25/general stress protein Ctc [K02897]
* rpmB (Leucomu_14535): large subunit ribosomal protein L28 [K02902]
* rpmF (Leucomu_06910): large subunit ribosomal protein L32 [K02911]
* rpmG (Leucomu_14530): large subunit ribosomal protein L33 [K02913]
* Leucomu_04165: 50S ribosomal protein L36 [K02919]
* Leucomu_14485: 50S ribosomal protein L36 [K02919]
* Leucomu_07010: 30S ribosomal protein S16 [K02959]
* rpsR (Leucomu_14955): small subunit ribosomal protein S18 [K02963]
* Leucomu_04070: 30S ribosomal protein S19 [K02965]
* rpsB (Leucomu_06365): small subunit ribosomal protein S2 [K02967]
* Leucomu_04205: 30S ribosomal protein S9 [K02996]
